EMBL GEMs Streptomyces aurantiacus NRRL ISP 5412: TCA cycle
Organism: Streptomyces aurantiacus NRRL ISP 5412
4 reactions and 3 genes.
The model file names no subsystems; reactions are grouped by the subsystem or pathway that their identifiers have in BiGG, VMH, KEGG or MetaCyc, so a group may be only a fragment of its pathway.

reaction | equation | compartment | EC | gene rule | PMID
OOR3r: 2-oxoglutarate synthase (rev) | 2-Oxoglutarate + Coenzyme A + H+ + Oxidized ferredoxin → CO2 + Succinyl-CoA + Reduced ferredoxin | cytosol | 1.2.7.3 | - | -
PC: Pyruvate carboxylase | ATP + Bicarbonate + Pyruvate → ADP + H+ + Oxaloacetate + Phosphate | cytosol | 6.4.1.1 | WP_055507334.1 | -
PDHcr: Pyruvate dehydrogenase (dihydrolipoamide dehydrogenase) reversible | Nicotinamide adenine dinucleotide + Dihydrolipoamide → H+ + Nicotinamide adenine dinucleotide - reduced + Lipoamide | cytosol | 1.8.1.4 | WP_055516960.1 and WP_055519677.1 | -
AKGDa: Oxoglutarate dehydrogenase (lipoamide) | 2-Oxoglutarate + H+ + Lipoamide ⇌ CO2 + S Succinyldihydrolipoamide | cytosol | 1.2.4.2 | - | -

Genes: WP_055507334.1, WP_055516960.1, WP_055519677.1